Pathway: Cationic antimicrobial peptide (CAMP) resistance - Mycobacterium cookii
KEGG pathway mcoo01503
Organism: Mycobacterium cookii (Prokaryotes > Bacteria > Actinomycetota > Mycobacterium)
Derived from the reference map by orthology, which does not show that the pathway is active here.
Class: Human Diseases > Drug resistance: antimicrobial

[Genes]
* MCOO_28940: N-acetylmuramoyl-L-alanine amidase [K01448; EC 3.5.1.28]
* MCOO_31560: hydrolase [K01448; EC 3.5.1.28]
* MCOO_11360: hypothetical protein [K04771; EC 3.4.21.107]
* MCOO_40190: hypothetical protein [K04771; EC 3.4.21.107]
* htrA (MCOO_18590): serine protease HtrA [K04771; EC 3.4.21.107]
* ppiA (MCOO_31370): putative peptidyl-prolyl cis-trans isomerase A [K03767; EC 5.2.1.8]
